Glyoxylate and dicarboxylate metabolism in Marvinbryantia foexigens I 52 DSM 14469
Subsystem of AGORA2 Marvinbryantia foexigens I 52 DSM 14469, a genome-scale metabolic model of Marvinbryantia foexigens I 52 DSM 14469, version 2.01. It holds 3 reactions and 5 genes.
Reactions are grouped by the subsystem they have in other AGORA2 strains.

1. Glyoxylate Oxidase (GLXO1)
   glyoxylate + H2O + NAD+ => 2 H+ + NADH + oxalate(2-)  (cytoplasm)
   Genes: 478749.5.peg.1239
   MetaNetX MNXR100304

2. Phosphoglycolate Phosphatase (PGLYCP), EC 3.1.3.18
   2-phosphonatoglycolate(3-) + H2O => glycolate + phosphate  (cytoplasm)
   Genes: 478749.5.peg.1131 or 478749.5.peg.1630
   MetaNetX MNXR4193

3. L(+)-tartrate dehydratase (TARTD), EC 4.2.1.32
   L-tartrate => H2O + Oxaloacetate  (cytoplasm)
   Genes: 478749.5.peg.1179 and 478749.5.peg.1180
   MetaNetX MNXR8544

Genes: 478749.5.peg.1239, 478749.5.peg.1131, 478749.5.peg.1630, 478749.5.peg.1179, 478749.5.peg.1180